Organism: Candidatus Pantoea floridensis. Proteins placed by automatic annotation (unreviewed entries).

Member. Genes: mpaA (SAMN06273570_3891, A0A286BZ73)
  L-alanyl-gamma-D-glutamyl-meso-2,6-diaminopimelate + H2O = L-alanyl-D-glutamate + meso-2,6-diaminopimelate [RHEA:28398]

Pathway: peptidoglycan degradation (cell wall degradation) in Candidatus Pantoea floridensis.
